Organism: Halomonas aestuarii. Proteins placed by automatic annotation (unreviewed entries).

Sub-pathway: CDP-diacylglycerol from sn-glycerol 3-phosphate
Step 1 of 3: glycerol-3-phosphate 1-O-acyltransferase (EC 2.3.1.15). Genes: plsB (BOX17_11050, A0A1J0VHF1)
  sn-glycerol 3-phosphate + an acyl-CoA = a 1-acyl-sn-glycero-3-phosphate + CoA [RHEA:15325]
Step 3 of 3: phosphatidate cytidylyltransferase (EC 2.7.7.41). Genes: BOX17_09965 (A0A1J0VKJ2)
  a 1,2-diacyl-sn-glycero-3-phosphate + CTP + H(+) = a CDP-1,2-diacyl-sn-glycerol + diphosphate [RHEA:16229]

Pathway: CDP-diacylglycerol biosynthesis (phospholipid metabolism) in Halomonas aestuarii.
